A KEGG organism pathway
Organism: Acetobacter ghanensis (Prokaryotes > Bacteria > Alphaproteobacteria > Acetobacter)
Projected from a reference pathway through KEGG orthologs, so not all of it need apply to this organism.
Only part of this genome's gene assignments is listed here.

Reactions:
  Succinyl-CoA <=> Succinate. Succinyl-CoA + Acetate <=> Acetyl-CoA + Succinate (R10343, EC 2.8.3.18). Catalysed by succinyl-CoA:acetate CoA-transferase: aarC (AGA_1545).

This pathway is Butanoate metabolism - Acetobacter ghanensis.
KEGG pathway aghn00650
Class: Metabolism > Carbohydrate metabolism
